Pectin degradation in Colletotrichum salicis

Class: Glycan metabolism. Proteins placed by automatic annotation (unreviewed entries).

Sub-pathway: 2-dehydro-3-deoxy-D-gluconate from pectin
Step 1 of 5: pectinesterase (EC 3.1.1.11). Genes: CSAL01_04192 (A0A135S865), CSAL01_05532 (A0A135TU25), CSAL01_03231 (A0A135UZD3), CSAL01_07561 (A0A135V0C4)
  [(1->4)-alpha-D-galacturonosyl methyl ester](n) + n H2O = [(1->4)-alpha-D-galacturonosyl](n) + n methanol + n H(+) [RHEA:22380]

Not placed at a step:
Other members. Genes: CSAL01_11960 (A0A135S7X2), CSAL01_13244 (A0A135U589), CSAL01_11930 (A0A135U6Q1), CSAL01_11556 (A0A135UKJ9), CSAL01_10707 (A0A135V1F0)
